Pathway: Pyrimidine metabolism - Tachyglossus aculeatus (Australian echidna)
KEGG pathway tacu00240
Organism: Tachyglossus aculeatus (Australian echidna) (Eukaryotes > Animals > Mammals > Monotremata)
Derived from the reference map by orthology, which does not show that the pathway is active here.
Only part of this genome's gene assignments is listed here.
Class: Metabolism > Nucleotide metabolism

## Pyrimidine degradation, uracil => beta-alanine, thymine => 3-aminoisobutanoate (module M00046, complete in this genome)
1. Uracil <=> 5,6-Dihydrouracil. 5,6-Dihydrouracil + NADP+ <=> Uracil + NADPH + H+ (R00978, EC 1.3.1.2). Catalysed by dihydropyrimidine dehydrogenase (NADP+): DPYD (119926861).
2. 5,6-Dihydrouracil <=> 3-Ureidopropionate. 5,6-Dihydrouracil + H2O <=> 3-Ureidopropionate (R02269, EC 3.5.2.2). Catalysed by dihydropyrimidinase: DPYS (119926488).
3. 3-Ureidopropionate => beta-Alanine. 3-Ureidopropionate + H2O <=> beta-Alanine + CO2 + Ammonia (R00905, EC 3.5.1.6). Catalysed by beta-ureidopropionase: UPB1 (119942449).
4. New starting compound: Thymine <=> (R)-5,6-Dihydrothymine. (R)-5,6-Dihydrothymine + NADP+ <=> Thymine + NADPH + H+ (R01415, EC 1.3.1.2). Catalysed by dihydropyrimidine dehydrogenase (NADP+): DPYD.
5. (R)-5,6-Dihydrothymine <=> (R)-3-Ureidoisobutyrate. (R)-5,6-Dihydrothymine + H2O <=> (R)-3-Ureidoisobutyrate (R03055, EC 3.5.2.2). Catalysed by dihydropyrimidinase: DPYS.
6. (R)-3-Ureidoisobutyrate => (R)-3-Amino-2-methylpropanoate. (R)-3-Ureidoisobutyrate + H2O <=> (R)-3-Amino-2-methylpropanoate + CO2 + Ammonia (R04666, EC 3.5.1.6). Catalysed by beta-ureidopropionase: UPB1.

## Pyrimidine deoxyribonucleotide biosynthesis, UDP => dTTP (module M00938, complete in this genome)
1. UDP => dUDP. dUDP + Thioredoxin disulfide + H2O <=> Thioredoxin + UDP (R02018, EC 1.17.4.1). Catalysed by ribonucleoside-diphosphate reductase subunit M1: RRM1 (119946518); ribonucleoside-diphosphate reductase subunit M2: RRM2B (119926820), RRM2 (119928508).
2. dUDP <=> dUTP. ATP + dUDP <=> ADP + dUTP (R02331, EC 2.7.4.6). Catalysed by nucleoside-diphosphate kinase: NME1 (119937650), NME7 (119937939), NME3 (119942198), 119942274, NME4 (119942635); adenylate/nucleoside-diphosphate kinase: AK9 (119940907).
3. dUTP => dUMP. dUTP + H2O <=> dUMP + Diphosphate (R02100, EC 3.6.1.23). Catalysed by dUTP diphosphatase: DUT (119931829).
4. dUMP => dTMP. dUMP + 5,10-Methylenetetrahydrofolate <=> Dihydrofolate + dTMP (R02101, EC 2.1.1.45). Catalysed by thymidylate synthase: TYMS (119928270).
5. dTMP => dTDP. ATP + dTMP <=> ADP + dTDP (R02094, EC 2.7.4.9). Catalysed by dTMP kinase: DTYMK (119930488).
6. dTDP <=> dTTP. ATP + dTDP <=> ADP + dTTP (R02093, EC 2.7.4.6). Catalysed by nucleoside-diphosphate kinase: NME1, NME7, NME3, 119942274, NME4; adenylate/nucleoside-diphosphate kinase: AK9.

## Pyrimidine ribonucleotide biosynthesis, UMP => UDP/UTP,CDP/CTP (module M00052, complete in this genome)
1. UMP <=> UDP. ATP + UMP <=> ADP + UDP (R00158, EC 2.7.4.14). Catalysed by UMP-CMP kinase: CMPK1 (119940114).
2. UDP <=> UTP. ATP + UDP <=> ADP + UTP (R00156, EC 2.7.4.6). Catalysed by nucleoside-diphosphate kinase: NME1, NME7, NME3, 119942274, NME4; adenylate/nucleoside-diphosphate kinase: AK9.
3. UTP => CTP. ATP + UTP + Ammonia <=> ADP + Orthophosphate + CTP (R00571, EC 6.3.4.2). Catalysed by CTP synthase: CTPS1 (119938101). Alternatively: ATP + UTP + L-Glutamine + H2O <=> ADP + Orthophosphate + CTP + L-Glutamate (R00573, EC 6.3.4.2). Catalysed by CTP synthase: CTPS1.
4. CTP <=> CDP. ATP + CDP <=> ADP + CTP (R00570, EC 2.7.4.6). Catalysed by nucleoside-diphosphate kinase: NME1, NME7, NME3, 119942274, NME4; adenylate/nucleoside-diphosphate kinase: AK9.

## Deoxyribonucleotide biosynthesis, ADP/GDP/CDP/UDP => dATP/dGTP/dCTP/dUTP (module M00053, complete in this genome)
1. ADP => dADP. dADP + Thioredoxin disulfide + H2O <=> Thioredoxin + ADP (R02017, EC 1.17.4.1). Catalysed by ribonucleoside-diphosphate reductase subunit M1: RRM1; ribonucleoside-diphosphate reductase subunit M2: RRM2B, RRM2.
2. dADP => dATP. ATP + dADP <=> ADP + dATP (R01137, EC 2.7.4.6). Catalysed by nucleoside-diphosphate kinase: NME1, NME7, NME3, 119942274, NME4; adenylate/nucleoside-diphosphate kinase: AK9.
3. New starting compound: GDP => dGDP. dGDP + Thioredoxin disulfide + H2O <=> GDP + Thioredoxin (R02019, EC 1.17.4.1). Catalysed by ribonucleoside-diphosphate reductase subunit M1: RRM1; ribonucleoside-diphosphate reductase subunit M2: RRM2B, RRM2.
4. dGDP => dGTP. ATP + dGDP <=> ADP + dGTP (R01857, EC 2.7.4.6). Catalysed by nucleoside-diphosphate kinase: NME1, NME7, NME3, 119942274, NME4; adenylate/nucleoside-diphosphate kinase: AK9.
5. New starting compound: CDP => dCDP. dCDP + Thioredoxin disulfide + H2O <=> Thioredoxin + CDP (R02024, EC 1.17.4.1). Catalysed by ribonucleoside-diphosphate reductase subunit M1: RRM1; ribonucleoside-diphosphate reductase subunit M2: RRM2B, RRM2.
6. dCDP <=> dCTP. ATP + dCDP <=> ADP + dCTP (R02326, EC 2.7.4.6). Catalysed by nucleoside-diphosphate kinase: NME1, NME7, NME3, 119942274, NME4; adenylate/nucleoside-diphosphate kinase: AK9.
7. New starting compound: UDP => dUDP. Reaction R02018 (RRM1, RRM2B, RRM2), as in step 1 of module M00938.
8. dUDP <=> dUTP. Reaction R02331 (NME1, NME7, NME3, 119942274, NME4, AK9), as in step 2 of module M00938.

## De novo pyrimidine biosynthesis, glutamine (+ PRPP) => UMP (module M00051, partly present)
1. L-Glutamine => Carbamoyl phosphate. 2 ATP + L-Glutamine + HCO3- + H2O <=> 2 ADP + Orthophosphate + L-Glutamate + Carbamoyl phosphate (R00575, EC 6.3.5.5). Catalysed by carbamoyl-phosphate synthase / aspartate carbamoyltransferase / dihydroorotase: CAD (119932217).
2. Carbamoyl phosphate => N-Carbamoyl-L-aspartate. Carbamoyl phosphate + L-Aspartate <=> Orthophosphate + N-Carbamoyl-L-aspartate (R01397, EC 2.1.3.2). Catalysed by carbamoyl-phosphate synthase / aspartate carbamoyltransferase / dihydroorotase: CAD.
3. N-Carbamoyl-L-aspartate <=> (S)-Dihydroorotate. (S)-Dihydroorotate + H2O <=> N-Carbamoyl-L-aspartate (R01993, EC 3.5.2.3). Catalysed by carbamoyl-phosphate synthase / aspartate carbamoyltransferase / dihydroorotase: CAD.
4. (S)-Dihydroorotate <=> Orotate. (S)-Dihydroorotate + Quinone <=> Orotate + Hydroquinone (R01868, EC 1.3.5.2). Catalysed by dihydroorotate dehydrogenase: DHODH (119934376).
5. Orotate + 5-Phospho-alpha-D-ribose 1-diphosphate <=> Orotidine 5'-phosphate. Orotidine 5'-phosphate + Diphosphate <=> Orotate + 5-Phospho-alpha-D-ribose 1-diphosphate (R01870, EC 2.4.2.10). Catalysed by uridine monophosphate synthetase: UMPS (119922994).
6. Orotidine 5'-phosphate => UMP. Orotidine 5'-phosphate <=> UMP + CO2 (R00965, EC 4.1.1.23). Catalysed by uridine monophosphate synthetase: UMPS.

## Further reactions
  UMP => Uridine. UMP + H2O <=> Uridine + Orthophosphate (R00963, EC 3.1.3.5). Catalysed by 5'-nucleotidase: 119932085, NT5DC4 (119934294), NT5C2 (119938037), NT5C1A (119938436), NT5M (119942510), 119944739; 5'-nucleotidase: NT5E (119940737).
  Uridine => UMP. ATP + Uridine <=> ADP + UMP (R00964, EC 2.7.1.48). Catalysed by uridine kinase: UCK1 (119926533), UCKL1 (119931363), UCK2 (119938133).
  Uracil <=> Pseudouridine 5'-phosphate. Uracil + D-Ribose 5-phosphate <=> Pseudouridine 5'-phosphate + H2O (R01055, EC 4.2.1.70). Catalysed by pseudouridylate synthase / pseudouridine kinase: 119935173.
  Uridine => UMP. UTP + Uridine <=> UDP + UMP (R00967). Catalysed by uridine kinase: UCK1, UCKL1, UCK2.
  Uridine => UMP. GTP + Uridine <=> GDP + UMP (R00968, EC 2.7.1.48). Catalysed by uridine kinase: UCK1, UCKL1, UCK2.
  Uridine => UMP. ITP + Uridine <=> IDP + UMP (R00970). Catalysed by uridine kinase: UCK1, UCKL1, UCK2.
  Uridine <=> Uracil. Uridine + Orthophosphate <=> Uracil + alpha-D-Ribose 1-phosphate (R01876, EC 2.4.2.3). Catalysed by uridine phosphorylase: UPP1 (119940179).
  Uridine => UMP. dGTP + Uridine <=> dGDP + UMP (R01880). Catalysed by uridine kinase: UCK1, UCKL1, UCK2.
  Uridine => UMP. dTTP + Uridine <=> dTDP + UMP (R02097). Catalysed by uridine kinase: UCK1, UCKL1, UCK2.
  Uridine => UMP. dCTP + Uridine <=> dCDP + UMP (R02327). Catalysed by uridine kinase: UCK1, UCKL1, UCK2.
  Uridine => UMP. dUTP + Uridine <=> dUDP + UMP (R02332). Catalysed by uridine kinase: UCK1, UCKL1, UCK2.
  UDP => UMP. UDP + H2O <=> UMP + Orthophosphate (R00155, EC 3.6.1.5, 3.6.1.6). Catalysed by apyrase: ENTPD1 (119925589), ENTPD3 (119939493), 119946567, 119946583; ectonucleoside triphosphate diphosphohydrolase 5/6: ENTPD6 (119932130), 119944753; soluble calcium-activated nucleotidase 1: CANT1 (119922076); ectonucleoside triphosphate diphosphohydrolase 4: ENTPD4 (119928326).
  dUMP => dUDP. ATP + dUMP <=> ADP + dUDP (R02098, EC 2.7.4.9). Catalysed by dTMP kinase: DTYMK.
  dUMP => Deoxyuridine. dUMP + H2O <=> Deoxyuridine + Orthophosphate (R02102, EC 3.1.3.5, 3.1.3.89). Catalysed by 5'-nucleotidase: 119932085, NT5DC4, NT5C2, NT5C1A, NT5M, 119944739; 5'-deoxynucleotidase: HDDC2 (119947194); 5'-nucleotidase: NT5E.
  Deoxyuridine => dUMP. ATP + Deoxyuridine <=> ADP + dUMP (R02099, EC 2.7.1.21). Catalysed by thymidine kinase: TK2 (119950291).
  Deoxyuridine <=> Uracil. Deoxyuridine + Orthophosphate <=> Uracil + 2-Deoxy-D-ribose 1-phosphate (R02484, EC 2.4.2.3, 2.4.2.4). Catalysed by uridine phosphorylase: UPP1; thymidine phosphorylase: TYMP (119937203).
  dTMP => Thymidine. dTMP + H2O <=> Thymidine + Orthophosphate (R01569, EC 3.1.3.5, 3.1.3.89). Catalysed by 5'-nucleotidase: 119932085, NT5DC4, NT5C2, NT5C1A, NT5M, 119944739; 5'-deoxynucleotidase: HDDC2; 5'-nucleotidase: NT5E.
  Thymidine => dTMP. ATP + Thymidine <=> ADP + dTMP (R01567, EC 2.7.1.21). Catalysed by thymidine kinase: TK2.
  Thymidine <=> Thymine + 2-Deoxy-D-ribose 1-phosphate. Thymidine + Orthophosphate <=> Thymine + 2-Deoxy-D-ribose 1-phosphate (R01570, EC 2.4.2.4). Catalysed by thymidine phosphorylase: TYMP.
  dTDP => dTMP. dTDP + H2O <=> dTMP + Orthophosphate (R02092, EC 3.6.1.5). Catalysed by apyrase: ENTPD1, ENTPD3, 119946567, 119946583.
  dTTP => dTDP. dTTP + H2O <=> dTDP + Orthophosphate (R02095, EC 3.6.1.5). Catalysed by apyrase: ENTPD1, ENTPD3, 119946567, 119946583.
  dTTP => dTMP. dTTP + H2O <=> dTMP + Diphosphate (R11323, EC 3.6.1.9, 3.6.1.-). Catalysed by ectonucleotide pyrophosphatase/phosphodiesterase family member 1/3: ENPP1 (119940423), ENPP3 (119947751); putative bifunctional nucleoside triphosphate pyrophosphatase / methyltransferase: ASMTL (119937659).
  UTP => UDP. UTP + H2O <=> UDP + Orthophosphate (R00159, EC 3.6.1.5). Catalysed by apyrase: ENTPD1, ENTPD3, 119946567, 119946583.
  UTP => UMP. UTP + H2O <=> UMP + Diphosphate (R00662, EC 3.6.1.9, 3.6.1.-). Catalysed by ectonucleotide pyrophosphatase/phosphodiesterase family member 1/3: ENPP1, ENPP3; putative bifunctional nucleoside triphosphate pyrophosphatase / methyltransferase: ASMTL.
  CTP => CMP. CTP + H2O <=> CMP + Diphosphate (R00515, EC 3.6.1.9, 3.6.1.-). Catalysed by ectonucleotide pyrophosphatase/phosphodiesterase family member 1/3: ENPP1, ENPP3; putative bifunctional nucleoside triphosphate pyrophosphatase / methyltransferase: ASMTL.
  Cytidine => CMP. ATP + Cytidine <=> ADP + CMP (R00513, EC 2.7.1.48). Catalysed by uridine kinase: UCK1, UCKL1, UCK2.
  CMP => Cytidine. CMP + H2O <=> Cytidine + Orthophosphate (R00511, EC 3.1.3.5). Catalysed by 5'-nucleotidase: 119932085, NT5DC4, NT5C2, NT5C1A, NT5M, 119944739; 5'-nucleotidase: NT5E.
  Cytidine => CMP. UTP + Cytidine <=> UDP + CMP (R00516). Catalysed by uridine kinase: UCK1, UCKL1, UCK2.
  CMP <=> CDP. ATP + CMP <=> ADP + CDP (R00512, EC 2.7.4.14). Catalysed by UMP-CMP kinase: CMPK1.
  CDP => CMP. CDP + H2O <=> CMP + Orthophosphate (R00514, EC 3.6.1.5). Catalysed by apyrase: ENTPD1, ENTPD3, 119946567, 119946583.
  dCTP => dCMP. dCTP + H2O <=> dCMP + Diphosphate (R01668, EC 3.6.1.12). Catalysed by dCTP diphosphatase: DCTPP1 (119942576).
  dCMP => dUMP. dCMP + H2O <=> dUMP + Ammonia (R01663, EC 3.5.4.12). Catalysed by dCMP deaminase: DCTD (119935801).
  dCMP => Deoxycytidine. dCMP + H2O <=> Deoxycytidine + Orthophosphate (R01664, EC 3.1.3.5, 3.1.3.89). Catalysed by 5'-nucleotidase: 119932085, NT5DC4, NT5C2, NT5C1A, NT5M, 119944739; 5'-deoxynucleotidase: HDDC2; 5'-nucleotidase: NT5E.
  Deoxycytidine => dCMP. ATP + Deoxycytidine <=> ADP + dCMP (R01666, EC 2.7.1.74). Catalysed by deoxycitidine/deoxyadenosine/deoxyguanosine kinase: DCK (119939487).
  dCMP <=> dCDP. ATP + dCMP <=> ADP + dCDP (R01665, EC 2.7.4.14). Catalysed by UMP-CMP kinase: CMPK1.
  2'-Deoxy-5-hydroxymethylcytidine-5'-diphosphate => 2'-Deoxy-5-hydroxymethylcytidine-5'-triphosphate. 2'-Deoxy-5-hydroxymethylcytidine-5'-diphosphate + ATP <=> 2'-Deoxy-5-hydroxymethylcytidine-5'-triphosphate + ADP (R00139, EC 2.7.4.6). Catalysed by nucleoside-diphosphate kinase: NME1, NME7, NME3, 119942274, NME4.
  Deoxycytidine => Deoxyuridine. Deoxycytidine + H2O <=> Deoxyuridine + Ammonia (R02485, EC 3.5.4.5). Catalysed by cytidine deaminase: CDA (119928443).
  Cytidine => CMP. GTP + Cytidine <=> GDP + CMP (R00517, EC 2.7.1.48). Catalysed by uridine kinase: UCK1, UCKL1, UCK2.
  Cytidine => CMP. dATP + Cytidine <=> dADP + CMP (R01548). Catalysed by uridine kinase: UCK1, UCKL1, UCK2.
  Cytidine => Uridine. Cytidine + H2O <=> Uridine + Ammonia (R01878, EC 3.5.4.5). Catalysed by cytidine deaminase: CDA.
  Cytidine => CMP. dGTP + Cytidine <=> dGDP + CMP (R02091). Catalysed by uridine kinase: UCK1, UCKL1, UCK2.
  Cytidine => CMP. dCTP + Cytidine <=> dCDP + CMP (R02371). Catalysed by uridine kinase: UCK1, UCKL1, UCK2.
  Cytidine => CMP. dUTP + Cytidine <=> dUDP + CMP (R02372). Catalysed by uridine kinase: UCK1, UCKL1, UCK2.
  CTP => CDP. CTP + H2O <=> CDP + Orthophosphate (R00569, EC 3.6.1.5). Catalysed by apyrase: ENTPD1, ENTPD3, 119946567, 119946583.
  P1,P4-Bis(5'-uridyl) tetraphosphate => UTP. P1,P4-Bis(5'-uridyl) tetraphosphate + H2O <=> UTP + UMP (R00969, EC 3.6.1.17). Catalysed by bis(5'-nucleosidyl)-tetraphosphatase: NUDT2 (119925769).
  Pseudouridine => Pseudouridine 5'-phosphate. ATP + Pseudouridine <=> ADP + Pseudouridine 5'-phosphate (R03315, EC 2.7.1.83). Catalysed by pseudouridylate synthase / pseudouridine kinase: 119935173.

## Modules complete in this genome
  Pyrimidine degradation, uracil => beta-alanine, thymine => 3-aminoisobutanoate (M00046)
  Pyrimidine ribonucleotide biosynthesis, UMP => UDP/UTP,CDP/CTP (M00052)
  Deoxyribonucleotide biosynthesis, ADP/GDP/CDP/UDP => dATP/dGTP/dCTP/dUTP (M00053)
  Pyrimidine deoxyribonucleotide biosynthesis, UDP => dTTP (M00938)
